A KEGG organism pathway
Organism: Parvicella tangerina (Prokaryotes > Bacteria > Bacteroidota > Parvicella)
Projected from a reference pathway through KEGG orthologs, so not all of it need apply to this organism.
Only part of this genome's gene assignments is listed here.

## Reaction sequence 1
1. Pyruvate + Thiamin diphosphate => 2-(alpha-Hydroxyethyl)thiamine diphosphate. Pyruvate + Thiamin diphosphate <=> 2-(alpha-Hydroxyethyl)thiamine diphosphate + CO2 (R00014, EC 1.2.4.1). Catalysed by pyruvate dehydrogenase E1 component subunit alpha: acoA (CRYO30217_01222); pyruvate dehydrogenase E1 component subunit beta: bfmBAB (CRYO30217_00202).
2. 2-(alpha-Hydroxyethyl)thiamine diphosphate + Enzyme N6-(lipoyl)lysine <=> [Dihydrolipoyllysine-residue acetyltransferase] S-acetyldihydrolipoyllysine + Thiamin diphosphate (R03270, EC 1.2.4.1). Catalysed by pyruvate dehydrogenase E1 component subunit alpha: acoA; pyruvate dehydrogenase E1 component subunit beta: bfmBAB.
3. [Dihydrolipoyllysine-residue acetyltransferase] S-acetyldihydrolipoyllysine => Acetyl-CoA + Enzyme N6-(dihydrolipoyl)lysine. Acetyl-CoA + Enzyme N6-(dihydrolipoyl)lysine <=> CoA + [Dihydrolipoyllysine-residue acetyltransferase] S-acetyldihydrolipoyllysine (R02569, EC 2.3.1.12). Catalysed by pyruvate dehydrogenase E2 component (dihydrolipoyllysine-residue acetyltransferase): pdhC (CRYO30217_01223).
* Alternative to steps 1-3: Pyruvate => Acetyl-CoA. Pyruvate + CoA + NAD+ <=> Acetyl-CoA + CO2 + NADH + H+ (R00209, EC 1.2.1.104). Catalysed by pyruvate dehydrogenase E1 component subunit alpha: acoA; pyruvate dehydrogenase E1 component subunit beta: bfmBAB; dihydrolipoyl dehydrogenase: lpd_1 (CRYO30217_02253), lpd_2 (CRYO30217_03013); pyruvate dehydrogenase E2 component (dihydrolipoyllysine-residue acetyltransferase): pdhC.
4. Enzyme N6-(dihydrolipoyl)lysine <=> Enzyme N6-(lipoyl)lysine. Enzyme N6-(dihydrolipoyl)lysine + NAD+ <=> Enzyme N6-(lipoyl)lysine + NADH + H+ (R07618, EC 1.8.1.4). Catalysed by dihydrolipoyl dehydrogenase: lpd_1, lpd_2.

## Reaction sequence 2
1. Octanoyl-[acp] => [Lipoyl-carrier protein E2]-N6-octanoyl-L-lysine. Octanoyl-[acp] + Lipoyl-carrier protein E2 <=> [Lipoyl-carrier protein E2]-N6-octanoyl-L-lysine + Acyl-carrier protein (R12427, EC 2.3.1.181). Catalysed by lipoyl(octanoyl) transferase: lipB (CRYO30217_03128).
2. [Lipoyl-carrier protein E2]-N6-octanoyl-L-lysine => Enzyme N6-(dihydrolipoyl)lysine. [Lipoyl-carrier protein E2]-N6-octanoyl-L-lysine + [Fe-S] cluster scaffold protein carrying a [4Fe-4S]2+ cluster + 2 S-Adenosyl-L-methionine + 2 Reduced [2Fe-2S] ferredoxin + 8 H+ <=> Enzyme N6-(dihydrolipoyl)lysine + [Fe-S] cluster scaffold protein + 2 Hydrogen sulfide + 4 Fe2+ + 2 L-Methionine + 2 5'-Deoxyadenosine + 2 Oxidized [2Fe-2S] ferredoxin (R12423, EC 2.8.1.8). Catalysed by lipoyl synthase: lipA (CRYO30217_02482).
3. From the substrate of step 1: Octanoyl-[acp] => [Glycine cleavage system H]-N6-octanoyl-L-lysine. Octanoyl-[acp] + Glycine cleavage system H <=> [Glycine cleavage system H]-N6-octanoyl-L-lysine + Acyl-carrier protein (R12428, EC 2.3.1.181). Catalysed by lipoyl(octanoyl) transferase: lipB.
4. [Glycine cleavage system H]-N6-octanoyl-L-lysine => Dihydrolipoylprotein. [Glycine cleavage system H]-N6-octanoyl-L-lysine + [Fe-S] cluster scaffold protein carrying a [4Fe-4S]2+ cluster + 2 S-Adenosyl-L-methionine + 2 Reduced [2Fe-2S] ferredoxin + 8 H+ <=> Dihydrolipoylprotein + [Fe-S] cluster scaffold protein + 2 Hydrogen sulfide + 4 Fe2+ + 2 L-Methionine + 2 5'-Deoxyadenosine + 2 Oxidized [2Fe-2S] ferredoxin (R12424, EC 2.8.1.8). Catalysed by lipoyl synthase: lipA.

## Reaction sequence 3
1. Glycine + Lipoylprotein <=> [Protein]-S8-aminomethyldihydrolipoyllysine + CO2 (R03425, EC 1.4.4.2). Catalysed by glycine cleavage system P protein (glycine dehydrogenase): gcvP (CRYO30217_02380).
2. [Protein]-S8-aminomethyldihydrolipoyllysine + Tetrahydrofolate <=> Dihydrolipoylprotein + 5,10-Methylenetetrahydrofolate + Ammonia (R04125, EC 2.1.2.10). Catalysed by glycine cleavage system T protein (aminomethyltransferase): gcvT (CRYO30217_01686).
3. Dihydrolipoylprotein <=> Lipoylprotein. Dihydrolipoylprotein + NAD+ <=> Lipoylprotein + NADH + H+ (R03815, EC 1.8.1.4). Catalysed by dihydrolipoyl dehydrogenase: lpd_1, lpd_2.
4. From the substrate of step 2: Glycine + Tetrahydrofolate => Ammonia + 5,10-Methylenetetrahydrofolate. Glycine + Tetrahydrofolate + NAD+ <=> 5,10-Methylenetetrahydrofolate + Ammonia + CO2 + NADH + H+ (R01221, EC 1.4.1.27). Catalysed by glycine cleavage system P protein (glycine dehydrogenase): gcvP; dihydrolipoyl dehydrogenase: lpd_1, lpd_2; glycine cleavage system T protein (aminomethyltransferase): gcvT; glycine cleavage system H protein: gcvH (CRYO30217_03043).

## Further reactions
* 2-Oxoglutarate + Thiamin diphosphate => 3-Carboxy-1-hydroxypropyl-ThPP. 2-Oxoglutarate + Thiamin diphosphate <=> 3-Carboxy-1-hydroxypropyl-ThPP + CO2 (R00621, EC 1.2.4.2). Catalysed by 2-oxoglutarate dehydrogenase E1 component: sucA (CRYO30217_03377).
* 3-Carboxy-1-hydroxypropyl-ThPP + Enzyme N6-(lipoyl)lysine <=> [Dihydrolipoyllysine-residue succinyltransferase] S-succinyldihydrolipoyllysine + Thiamin diphosphate (R03316, EC 1.2.4.2). Catalysed by 2-oxoglutarate dehydrogenase E1 component: sucA.
* Links Thiamin diphosphate + 3-Methyl-2-oxobutanoic acid and 2-Methyl-1-hydroxypropyl-ThPP. 3-Methyl-2-oxobutanoic acid + Thiamin diphosphate <=> 2-Methyl-1-hydroxypropyl-ThPP + CO2 (R07599, EC 1.2.4.4). Catalysed by 2-oxoisovalerate dehydrogenase E1 component: dxs_2 (CRYO30217_01226).
* Links 2-Methyl-1-hydroxypropyl-ThPP + Enzyme N6-(lipoyl)lysine and Thiamin diphosphate + [Dihydrolipoyllysine-residue (2-methylpropanoyl)transferase] S-(2-methylpropanoyl)dihydrolipoyllysine. 2-Methyl-1-hydroxypropyl-ThPP + Enzyme N6-(lipoyl)lysine <=> [Dihydrolipoyllysine-residue (2-methylpropanoyl)transferase] S-(2-methylpropanoyl)dihydrolipoyllysine + Thiamin diphosphate (R07600, EC 1.2.4.4). Catalysed by 2-oxoisovalerate dehydrogenase E1 component: dxs_2.
* Links Thiamin diphosphate + 4-Methyl-2-oxopentanoate and 3-Methyl-1-hydroxybutyl-ThPP. 4-Methyl-2-oxopentanoate + Thiamin diphosphate <=> 3-Methyl-1-hydroxybutyl-ThPP + CO2 (R07601, EC 1.2.4.4). Catalysed by 2-oxoisovalerate dehydrogenase E1 component: dxs_2.
* Links 3-Methyl-1-hydroxybutyl-ThPP + Enzyme N6-(lipoyl)lysine and Thiamin diphosphate + [Dihydrolipoyllysine-residue (2-methylpropanoyl)transferase] S-(3-methylbutanoyl)dihydrolipoyllysine. 3-Methyl-1-hydroxybutyl-ThPP + Enzyme N6-(lipoyl)lysine <=> [Dihydrolipoyllysine-residue (2-methylpropanoyl)transferase] S-(3-methylbutanoyl)dihydrolipoyllysine + Thiamin diphosphate (R07602, EC 1.2.4.4). Catalysed by 2-oxoisovalerate dehydrogenase E1 component: dxs_2.
* Links Thiamin diphosphate + (S)-3-Methyl-2-oxopentanoic acid and 2-Methyl-1-hydroxybutyl-ThPP. (S)-3-Methyl-2-oxopentanoic acid + Thiamin diphosphate <=> 2-Methyl-1-hydroxybutyl-ThPP + CO2 (R07603, EC 1.2.4.4). Catalysed by 2-oxoisovalerate dehydrogenase E1 component: dxs_2.
* Links 2-Methyl-1-hydroxybutyl-ThPP + Enzyme N6-(lipoyl)lysine and Thiamin diphosphate + [Dihydrolipoyllysine-residue (2-methylpropanoyl)transferase] S-(2-methylbutanoyl)dihydrolipoyllysine. 2-Methyl-1-hydroxybutyl-ThPP + Enzyme N6-(lipoyl)lysine <=> [Dihydrolipoyllysine-residue (2-methylpropanoyl)transferase] S-(2-methylbutanoyl)dihydrolipoyllysine + Thiamin diphosphate (R07604, EC 1.2.4.4). Catalysed by 2-oxoisovalerate dehydrogenase E1 component: dxs_2.
* [Dihydrolipoyllysine-residue succinyltransferase] S-glutaryldihydrolipoyllysine => Enzyme N6-(dihydrolipoyl)lysine + Glutaryl-CoA. Glutaryl-CoA + Enzyme N6-(dihydrolipoyl)lysine <=> CoA + [Dihydrolipoyllysine-residue succinyltransferase] S-glutaryldihydrolipoyllysine (R02571, EC 2.3.1.61). Catalysed by 2-oxoglutarate dehydrogenase E2 component (dihydrolipoamide succinyltransferase): aceF (CRYO30217_02521), sucB (CRYO30217_03376).
* [Dihydrolipoyllysine-residue succinyltransferase] S-succinyldihydrolipoyllysine => Succinyl-CoA + Enzyme N6-(dihydrolipoyl)lysine. Succinyl-CoA + Enzyme N6-(dihydrolipoyl)lysine <=> CoA + [Dihydrolipoyllysine-residue succinyltransferase] S-succinyldihydrolipoyllysine (R02570, EC 2.3.1.61). Catalysed by 2-oxoglutarate dehydrogenase E2 component (dihydrolipoamide succinyltransferase): aceF, sucB.

The pathway described above: Lipoic acid metabolism - Parvicella tangerina
KEGG pathway ptan00785
Class: Metabolism > Metabolism of cofactors and vitamins

## Modules complete in this genome
* Glycine cleavage system (M00621)
* Pyruvate oxidation, pyruvate => acetyl-CoA (M00307)
* Lipoic acid biosynthesis, plants and bacteria, octanoyl-ACP => dihydrolipoyl-E2/H (M00881)
